Heme A biosynthesis in Parvibaculum sedimenti

Class: Porphyrin-containing compound metabolism. Proteins placed by automatic annotation (unreviewed entries).

Sub-pathway: heme A from heme O
Step 1 of 1: heme a synthase (EC 1.17.99.9). Genes: ctaA (F2P47_08870, A0A6N6VM65)
  Fe(II)-heme o + 2 A + H2O = Fe(II)-heme a + 2 AH2 [RHEA:63388]
